# Enzyme classification > EC_1 oxidoreductases > EC_1.13 oxidoreductase acting on single donor with incorporation of molecular oxygen (oxygenase)

Organism: Miscanthus sinensis
Source: MapMan bin assignment (PLAZA 5.0)

Genes assigned to this bin (16):
Misin04G347100 Misin06G355500 Misin02G103500 Misin15G195900 Misin06G321800 Misin15G196000 Misin15G196400 MisinT045900 Misin06G355400 Misin15G193800 Misin01G114400 Misin02G103400 Misin02G103300 Misin15G193900 Misin01G114300 MisinT536100

Identifier: 50.1.12
Parent bin: Enzyme classification > EC_1 oxidoreductases
